Organism: Nitrincola iocasae. Proteins placed by automatic annotation (unreviewed entries).

Sub-pathway: XMP from xanthine
Step 1 of 1: xanthine phosphoribosyltransferase (EC 2.4.2.22); hypoxanthine phosphoribosyltransferase (EC 2.4.2.8). Genes: gpt (F5I99_16935, A0A5J6LH76)
  XMP + diphosphate = xanthine + 5-phospho-alpha-D-ribose 1-diphosphate [RHEA:10800]
  GMP + diphosphate = guanine + 5-phospho-alpha-D-ribose 1-diphosphate [RHEA:25424]
  IMP + diphosphate = hypoxanthine + 5-phospho-alpha-D-ribose 1-diphosphate [RHEA:17973]

Pathway: XMP biosynthesis via salvage pathway (purine metabolism) in Nitrincola iocasae.
